Organism: Aristophania vespae. Proteins placed by automatic annotation (unreviewed entries).

Sub-pathway: S-adenosyl-L-methionine from L-methionine
Step 1 of 1: methionine adenosyltransferase (EC 2.5.1.6). Genes: metK (GT348_06950, A0A6P1NGH6)
  L-methionine + ATP + H2O = S-adenosyl-L-methionine + phosphate + diphosphate [RHEA:21080]

Pathway: S-adenosyl-L-methionine biosynthesis (amino-acid biosynthesis) in Aristophania vespae.
